Exopolysaccharide biosynthesis - Flammeovirgaceae bacterium
KEGG pathway fbt00543
Organism: Flammeovirgaceae bacterium (Prokaryotes > Bacteria > Bacteroidota > unclassified Flammeovirgaceae)
Projected from a reference pathway through KEGG orthologs, so not all of it need apply to this organism.
Class: Metabolism > Glycan biosynthesis and metabolism

[Genes]
  D770_15575: Serine O-acetyltransferase [K00640; EC 2.3.1.30]
  D770_13980: glycosyltransferase\/acetylmuramyl pentapeptide phosphotransferase [K02851; EC 2.7.8.33, 2.7.8.35]
  D770_19860: acyl transferase [K03818; EC 2.3.1.-]
  D770_17675: glucuronosyltransferase [K13659; EC 2.4.1.264]
